Pathway: Biosynthesis of various plant secondary metabolites - Acinetobacter portensis
KEGG pathway apot00999
Organism: Acinetobacter portensis (Prokaryotes > Bacteria > other Gammaproteobacteria > Acinetobacter)
Projected from a reference pathway through KEGG orthologs, so not all of it need apply to this organism.
Class: Metabolism > Biosynthesis of other secondary metabolites

## Reactions
* L-Methionine => S-Adenosyl-L-methionine. Orthophosphate + Diphosphate + S-Adenosyl-L-methionine <=> ATP + L-Methionine + H2O (R00177, EC 2.5.1.6). Catalysed by S-adenosylmethionine synthetase: metK (MZO21_06880).
* 3-Dehydroshikimate => 3,5-Dehydroshikimate. 3-Dehydroshikimate + NADP+ <=> 3,5-Dehydroshikimate + NADPH + H+ (R12885, EC 1.1.1.25). Catalysed by shikimate dehydrogenase: aroE (MZO21_01500).
